Exopolysaccharide biosynthesis - Hymenobacter sublimis
KEGG pathway hsb00543
Organism: Hymenobacter sublimis (Prokaryotes > Bacteria > Bacteroidota > Hymenobacter)
Derived from the reference map by orthology, which does not show that the pathway is active here.
Only part of this genome's gene assignments is listed here.
Class: Metabolism > Glycan biosynthesis and metabolism

Extracellular polysaccharides or exopolysaccharides (EPS) are diverse macromolecules synthesized by microorganisms and secreted into the surrounding environment. Major parts of biofilms for bacterial communities are formed by exopolysaccharides, such as colonic acid, alginate, Psl polysaccharide, poly-N-acetyl-glucosamine and vibrio polysaccharide. Other examples of EPSs include amylovoran and stewartan in plant-pathogenic bacteria, as well as industrially used xanthan.

## Genes
* MWH26_02625: serine O-acetyltransferase [K00640; EC 2.3.1.30]
* MWH26_00190: undecaprenyl/decaprenyl-phosphate alpha-N-acetylglucosaminyl 1-phosphate transferase [K02851; EC 2.7.8.33, 2.7.8.35]
